One CAZy family.
Mechanism: Retaining a
Clan: GH-D
3D Structure Status: ( β / α ) 8 barrel
Catalytic Nucleophile/Base: Asp
Catalytic Proton Donor: Asp

Activities (name, then the residues and bonds around the reacting bond, then the reactant):
EC 3.2.1.10: oligo exo-a-1,6-glucosidase [aDGlcp 1,6 aDGlcp 1,X aDGlcp H2O
EC 3.2.1.20: a-glucosidase [aDGlcp 1,X alcohol H2O
EC 3.2.1.24: a-mannosidase [aDManp 1,X alcohol H2O
EC 3.2.1.48: sucrose a-1,2-glucosidase [aDGlcp 1,2 bDFruf] H2O
EC 3.2.1.84: glucan exo-a-1,3-glucosidase [aDGlcp 1,3 aDGlcp 1,3 aDGlcp H2O
EC 3.2.1.177: a-xylosidase [aDXylp 1,X alcohol H2O
EC 3.2.1.207: mannosyl-oligosaccharide exo-a-1,3-glucosidase [aDGlcp 1,3 aDGlcp 1,3 aDManp H2O
Characterized enzymes:
α-glucosidase (AglA; PTO0092), EC 3.2.1.20 - Picrophilus torridus DSM 9790; GenBank AAT42677.1; UniProt Q6L2X4
α-glucosidase (PyAG; Pars_2044), EC 3.2.1.20 - Pyrobaculum arsenaticum DSM 13514; GenBank ABP51590.1; UniProt A4WMH3
α-glucosidase (Pcal_0917), EC 3.2.1.20 - Pyrobaculum calidifontis JCM 11548; GenBank ABO08342.1; UniProt A3MUM5
α-glucosidase with α-mannosidase activity (MalA;SsMalA;Sso1_0793), EC 3.2.1.20, 3.2.1.24 - Saccharolobus solfataricus 98/2; GenBank AAC38215.1; UniProt D0KQM8, G8GCW5, O59645, P0CD66; PDB 2G3M, 2G3N
α-glucosidase (MalA;SSO3051), EC 3.2.1.20 - Saccharolobus solfataricus P2; GenBank AAK43151.1; UniProt P0CD66
α-glucosidase (MalA;Saci_1160), EC 3.2.1.20 - Sulfolobus acidocaldarius DSM 639; GenBank AAY80507.1; UniProt Q4J9M3
α-glucosidase (ST2525), EC 3.2.1.20 - Sulfurisphaera tokodaii str. 7; GenBank BAB67639.1; UniProt F9VPH0, Q96XI8
α-glucosidase (AglA;Ta0298), EC 3.2.1.20 - Thermoplasma acidophilum DSM 1728; GenBank CAC11443.1; UniProt Q9HLD0
α-glucosidase (AG31A;BspAG31A), EC 3.2.1.20 - Bacillus sp. SW20 / AHU 2001; GenBank BAQ19546.1; UniProt A0A0B6VK42
α-glucosidase II / oligo-α-1,6-glucosidase (BthG II), EC 3.2.1.10, 3.2.1.20 - Bacillus thermoamyloliquefaciens KP1071 (FERM-P8477); GenBank BAA76396.1; UniProt Q9F234
α-glucosidase (BT3299;BT_3299), EC 3.2.1.20 - Bacteroides thetaiotaomicron VPI-5482; GenBank AAO78405.1; UniProt Q8A2K6; PDB 5DJW
α-glucosidase / maltase-glucoamylase (Ro-aG1;RUMOBE_03919), EC 3.2.1.20 - Blautia obeum ATCC 29174; GenBank ZP_01966167.1; UniProt A5ZY13; PDB 3FFJ, 3M46, 3M6D, 3MKK, 3N04, 3NQQ, 3NSX, 3NUK, 3NXM, 3PHA, 3POC, 6C9X, 6C9Z, 6CA1, 6CA3
α-glucosidase (GluA; TTE0006), EC 3.2.1.20 - Caldanaerobacter subterraneus subsp. tengcongensis MB4; GenBank AAM23323.1; UniProt Q8RDL1
α-1,3-glucosidase (LjAg31) (partial), EC 3.2.1.84 - Lactobacillus johnsonii NBRC 13952; GenBank ACO57638.1; UniProt C1KIT5
α-glucosidase, EC 3.2.1.20 - Thermoanaerobacter ethanolicus JW 200; GenBank ABR26230.1; UniProt A6NAA1
α-glucosidase / α-1,3-glucosidase (Aig), EC 3.2.1.20, 3.2.1.84 - Acremonium implicatum; GenBank BAD08418.1; UniProt Q75QW0
α-glucosidase 1 (Aglu1;Aglu-1;At5g11720), EC 3.2.1.20 - Arabidopsis thaliana; GenBank AAB82656.1; UniProt A0A654G0A6, O22444, Q9LYF8
α-glucosidase / α-xylosidase (AtXyl1; AXY3; AtGlu2; Aglu2; Aglu-2; At1g68560), EC 3.2.1.20, 3.2.1.177 - Arabidopsis thaliana; GenBank AAD37363.1; UniProt A0A0K2S4Q7, Q9S7Y7, Q9ZP26
α-glucosidase II (Rsw3;Aglu3;Aglu-3;At5g63840) (RSW3), EC 3.2.1.84 - Arabidopsis thaliana; GenBank BAB11032.1; UniProt A0A1P8BAU5, A0A654GDY8, Q9FN05
α-glucosidase (α-G I;α-GI), EC 3.2.1.20 - Aspergillus awamori KT-11; GenBank BAD06006.1; UniProt Q76KT3
α-glucosidase B (AgdB), EC 3.2.1.20 - Aspergillus nidulans; GenBank BAB39856.1; UniProt Q9C1S7
α-glucosidase (AgdB;AN8953.2), EC 3.2.1.20 - Aspergillus nidulans FGSC A4; GenBank EAA63748.1; UniProt A0A1U8QMD2, C8VLA3, G5EB11
α-glucosidase (AgdC;AN7345.2), EC 3.2.1.20 - Aspergillus nidulans FGSC A4; GenBank ABF50883.1; UniProt C8VCK6, Q5AWI5
α-glucosidase (AgdE;AN0941.2), EC 3.2.1.20 - Aspergillus nidulans FGSC A4; GenBank ABF50846.1; UniProt A0A1U8QHS6, Q1HFV4
α-glucosidase (AgdA;AN2017.2), EC 3.2.1.20 - Aspergillus nidulans FGSC A4; GenBank EAA64849.1; UniProt A0A1U8QJW0, C8VLE5, G5EB03, Q9UV08
α-glucosidase (Agl;ANG), EC 3.2.1.20 - Aspergillus niger AHU 7322; GenBank BAM72725.1; UniProt A0PCH8
α-glucosidase (AgdA; AnigAgdA; AglU; An04g06920), EC 3.2.1.20 - Aspergillus niger CBS 513.88; GenBank CAK44692.1; UniProt A2QJF7
α-glucosidase (AglA), EC 3.2.1.20 - Aspergillus niger GN-3; GenBank BAA23616.1; UniProt A0PCH8, P56526
α-1,3-glucosidase II α-subunit (AoGls2a;G-II;AO090102000559), EC 3.2.1.84 - Aspergillus oryzae RIB40; GenBank BAE61578.1; UniProt Q2UA37
α-glucosidase (AgdB; AO090038000471), EC 3.2.1.20 - URL Aspergillus oryzae RIB40; GenBank BAE64257.1; UniProt Q2U2F8
α-glucosidase (AgdA;Agl; AO090003001209), EC 3.2.1.20 - Aspergillus oryzae RIB40; GenBank BAA08125.1; UniProt Q12558
α-glucosidase (AgdL; AsojAgdL), EC 3.2.1.20 - Aspergillus sojae NBRC 4239 A0A5N6DPG0
α-glucosidase (Agl;SBG), EC 3.2.1.20 - Beta vulgaris; GenBank BAM74081.1; UniProt L0N1H0, L0N7E5; PDB 3W37, 3W38, 3WEL, 3WEM, 3WEN, 3WEO
α-glucosidase (SBG), EC 3.2.1.20 - Beta vulgaris; GenBank BAA20343.1; UniProt O04931
α-glucosidase II α-subunit (BmGIIa), EC 3.2.1.20 - Bombyx mori; GenBank BAM78681.1; UniProt L8B8U1
acidic α-glucosidase, EC 3.2.1.20 - Bos taurus; GenBank AAF81637.1; UniProt Q9MYM4
α-glucosidase ( Aagr-1;D2096.3/D2096.12), EC 3.2.1.20 - Caenorhabditis elegans Bristol N2; GenBank AAA81491.1; UniProt Q19004
α-glucosidase (Aagr-3;F40F9.6;CELE_F40F9.6), EC 3.2.1.20 - Caenorhabditis elegans Bristol N2; GenBank CAA94764.1; UniProt J7SA48, Q20239, Q9U3F8
α-glucosidase (Aagr-4;F52D1.1), EC 3.2.1.20 - Caenorhabditis elegans Bristol N2; GenBank AAB71267.2; UniProt O17352
α-glucosidase (glucoamylase) (Gca1), EC 3.2.1.20 - Candida albicans; GenBank AAC31968.1; UniProt O74254
α-glucosidase II (Rot2;CaO19.8589), EC 3.2.1.20, 3.2.1.207 - Candida albicans SC5314; GenBank EAK97887.1; UniProt Q5A4X3
α-glucosidase (Gaa1), EC 3.2.1.20 - Coturnix japonica; GenBank BAA25884.1; UniProt O73626
acid α-glucosidase (Gaa2;GAAII), EC 3.2.1.20 - Coturnix japonica; GenBank BAA25890.2; UniProt O73632
α-glucosidase II (ModA;DDB_G0269154), EC 3.2.1.84 - Dictyostelium discoideum; GenBank AAB18921.1; UniProt Q94502
α-glucosidase (NFEg31A), EC 3.2.1.20, 3.2.1.84 - fungal sp.; GenBank WJJ61259.1
α-glucosidase (HdAgl1;HdAgl), EC 3.2.1.20 - Haliotis discus hannai; GenBank BAN67474.1; UniProt S6BN65
α-glucosidase A (GAA) (lysosomal), EC 3.2.1.20 - Homo sapiens; GenBank CAA68763.1; UniProt B7Z5V6, P10253, P10253, Q8IWE7; PDB 5KZW, 5KZX, 5NN3, 5NN4, 5NN5, 5NN6, 5NN8, 7P2Z, 7P32, 8CB1, 8CB6, 9GSV, 9GSW, 9GTC, 9GTD, 9GTL, 9GTN, 9GTT, 9GTW
α-glucosidase II (GanAB;G2AN;KIAA0088 ), EC 3.2.1.20, 3.2.1.207 - Homo sapiens; GenBank AAF66685.1; UniProt B4DIW2, B4DJ30, B4DSM6, B4DZ53, Q14697, Q14697, V9HWJ0; PDB 8D43, 8EMR
maltase-glucoamylase (MgaM; Mga; MGAML), EC 3.2.1.20 - Homo sapiens; GenBank AAC39568.2; UniProt O43451, Q8TE24; PDB 3TON, 3TOP
sucrase-isomaltase (SI), EC 3.2.1.48 - Homo sapiens; GenBank AAT19036.1; UniProt P14410
α-glucosidase, EC 3.2.1.20 - Hordeum vulgare; GenBank AAB02985.1; UniProt Q43763
α-glucosidase (Agl1;Agl97), EC 3.2.1.20 - Hordeum vulgare subsp. vulgare; GenBank AAF76254.1; UniProt D1MDV2, D1MDW2, D1MDW7, F2D2H6, Q9LLY2
α-glucosidase (AgdA), EC 3.2.1.20 - Mortierella alliacea YN-15; GenBank BAC57563.1; UniProt Q876Z7
α-glucosidase, EC 3.2.1.20 - Mucor javanicus; GenBank BAA11053.1; UniProt Q92442
α-glucosidase (GAA) (lysosomal), EC 3.2.1.20 - Mus musculus; GenBank AAH10210.1; UniProt A2AFL4, P70699, P70699
membrane-bound maltase-glucoamylase (MGAM), EC 3.2.1.20 - Mus musculus 129/Sv; GenBank ACH86011.1; UniProt B5THE2
α-glucosidase II (Gas1), EC 3.2.1.20 - Mycosarcoma maydis CL13; GenBank CAF05793.1; UniProt Q705V7
mucin-related α-glucosidase (Nf-GH; NAEGRDRAFT_77814), EC 3.2.1.20 - Naegleria gruberi NEG-M; GenBank EFC50504.1; UniProt D2UYN2
sucrase-isomaltase (SI), EC 3.2.1.10, 3.2.1.20 - Oryctolagus cuniculus; GenBank AAA31459.1; UniProt P07768
α-glucosidase (Ong2; Ong-2; Ong3; OngX-H3; Os06g0675700), EC 3.2.1.20 - Oryza sativa Japonica Group; GenBank BAD45910.1; UniProt Q0DA62, Q653V7
α-glucosidase (Ong1; OngX-H1; Os06g0676700), EC 3.2.1.20 - Oryza sativa Japonica Group; GenBank BAD45913.1; UniProt A0A0P0X053, Q653V4
α-xylosidase (Ong4; OngX-H4; ONGX4; Os01g0130400), EC 3.2.1.177 - Oryza sativa Japonica Group; GenBank BAA99366.1; UniProt A0A0N7KC97, Q0JQZ2, Q9LGC6
α-glucosidase, EC 3.2.1.20 - Penaeus vannamei; GenBank CAB85963.1; UniProt Q9NFY8
α-1,3-glucosidase (PAG;Pa_2_60), EC 3.2.1.20, 3.2.1.84 - Podospora anserina S mat+; GenBank CAP72574.1; UniProt B2B450
α-glucosidase, EC 3.2.1.20 - Pseudozyma tsukubaensis; GenBank CAA39501.1; UniProt P29064
α-glucosidase II / 2 (G-II), EC 3.2.1.20, 3.2.1.84 - Rattus norvegicus; GenBank XP_215144.3
α-glucosidase II (Gls2; Rot2; YBR229c; YBR1526) (ER), EC 3.2.1.20, 3.2.1.207 - Saccharomyces cerevisiae S288c; GenBank CAA85192.1; UniProt P38138
α-glucosidase (Glz), EC 3.2.1.20 - Saccharomycopsis fibuligera KZ; GenBank CAF31354.1; UniProt Q701P0
α-glucosidase II (Gsl2; SPAC1002.03c), EC 3.2.1.84, 3.2.1.207 - Schizosaccharomyces pombe 972h-; GenBank CAB65603.1; UniProt Q9US55
α-glucosidase (Agl1;Agl;SPAPB24D3.10c), EC 3.2.1.20 - Schizosaccharomyces pombe 972h-; GenBank CAC36906.1; UniProt Q9C0Y4
α-glucosidase (GAM1), EC 3.2.1.20 - Schwanniomyces occidentalis ATCC 26074; GenBank BAE20170.1; UniProt Q401B1
α-glucosidase (glucoamylase) (Gam1;GAM1), EC 3.2.1.20 - Schwanniomyces occidentalis ATCC 26076; GenBank AAA33923.1; UniProt P22861
α-glucosidase (Mal1), EC 3.2.1.20 - Solanum tuberosum; GenBank CAA04707.1; UniProt O24375
α-glucosidase (Mal2), EC 3.2.1.20 - Solanum tuberosum; GenBank CAB96077.1; UniProt Q9LEC9
α-glucosidase II α-subunit (SfGIIa), EC 3.2.1.20 - Spodoptera frugiperda; GenBank BAM78680.1; UniProt L8B8V1
α-glucosidase II (Rot2; SsROT2; SsAGII), EC 3.2.1.20, 3.2.1.84 - Sporothrix schenckii EH206; GenBank AFG25509.1; UniProt H9TU28
sucrase-isomaltase (SI), EC 3.2.1.48 - Suncus murinus; GenBank BAA25370.1; UniProt O62653
α-glucosidase II, EC 3.2.1.20, 3.2.1.84 - Sus scrofa; GenBank AAB49757.1; UniProt P79403
maltase-glucoamylase (GFA; MGAM; SerumMGAM), EC 3.2.1.20 - Sus scrofa; GenBank HDA99700.1; PDB 9KZ6, 9KZ7
α-glucosidase (acid), EC 3.2.1.20 - Tetrahymena pyriformis; GenBank BAA20462.1; UniProt O00906
α-1,3-glucosidase II α-subunit (GIIa;CTHT_0064960), EC 3.2.1.84 - Thermochaetoides thermophila DSM 1495; GenBank EGS17181.1; UniProt G0SG42; PDB 5DKX, 5DKY, 5DKZ, 5DL0, 5JQP
α-xylosidase, EC 3.2.1.20, 3.2.1.177 - Tropaeolum majus; GenBank CAA10382.2; UniProt Q9ZP04
glucosidase II, α-subunit (GII), EC 3.2.1.20 - Trypanosoma brucei brucei 427; GenBank CAI26256.1; UniProt Q5TIL4
α-glucosidase (AlphaGlu;Xd-AlphaGlu), EC 3.2.1.20 - Xanthophyllomyces dendrorhous MYA131; GenBank ALS55547.1; UniProt A0A0U2M4R6
α-glucosidase II α-subunit (GII;YALI0B06600g), EC 3.2.1.84 - Yarrowia lipolytica CLIB122; GenBank CAG82805.1; UniProt Q6CFI8

Together, these records describe Glycoside Hydrolase family GH31_1.